EMBL GEMs Mycobacterium triplex DSM 44626: TCA cycle
Organism: Mycobacterium triplex DSM 44626
4 reactions and 8 genes.
The model file names no subsystems; reactions are grouped by the subsystem or pathway that their identifiers have in BiGG, VMH, KEGG or MetaCyc, so a group may be only a fragment of its pathway.

- 2-Oxoglutarate + CoA + H+ + Oxidized ferredoxin → CO2 + Succinyl-CoA + Reduced ferredoxin in the cytosol. 2-oxoglutarate synthase (rev) (EC 1.2.7.3), no gene assigned.
- ATP + Bicarbonate + Pyruvate → ADP + H+ + Oxaloacetate + Phosphate in the cytosol. Pyruvate carboxylase (EC 6.4.1.1), encoded by WP_036467969.1 or WP_036468190.1 or WP_036468278.1 or WP_036468948.1.
- NAD+ + Dihydrolipoamide → H+ + NADH + Lipoamide in the cytosol. Pyruvate dehydrogenase (dihydrolipoamide dehydrogenase) reversible (EC 1.8.1.4), encoded by WP_036466499.1 or WP_051641646.1 or (WP_036467155.1 and WP_036467665.1).
- 2-Oxoglutarate + H+ + Lipoamide ⇌ CO2 + S Succinyldihydrolipoamide in the cytosol. Oxoglutarate dehydrogenase (lipoamide) (EC 1.2.4.2), no gene assigned.

Genes: WP_036467969.1, WP_036468190.1, WP_036468278.1, WP_036468948.1, WP_036466499.1, WP_051641646.1, WP_036467155.1, WP_036467665.1